# Tryptophan metabolism - Paracoccus contaminans
KEGG pathway pcon00380
Organism: Paracoccus contaminans (Prokaryotes > Bacteria > Alphaproteobacteria > Paracoccus)
Projected from a reference pathway through KEGG orthologs, so not all of it need apply to this organism.
Class: Metabolism > Amino acid metabolism

Reactions:
- 3-Hydroxy-L-kynurenine => 3-Hydroxyanthranilate. 3-Hydroxy-L-kynurenine + H2O <=> 3-Hydroxyanthranilate + L-Alanine (R02668, EC 3.7.1.3). Catalysed by kynureninase: B0A89_04190.
- 3-Hydroxyanthranilate => Cinnavalininate. 2 3-Hydroxyanthranilate + 4 Oxygen <=> Cinnavalininate + 2 Superoxide + 2 Hydrogen peroxide + 2 H+ (R02670, EC 1.11.1.6). Catalysed by catalase: B0A89_07970.
- Indole-3-acetaldehyde => Indole-3-acetate. Indole-3-acetaldehyde + NAD+ + H2O <=> Indole-3-acetate + NADH + H+ (R02678, EC 1.2.1.3). Catalysed by aldehyde dehydrogenase (NAD+): B0A89_04770, B0A89_07585, B0A89_14290.
- L-Formylkynurenine => Formylanthranilate. L-Formylkynurenine + H2O <=> Formylanthranilate + L-Alanine (R03936, EC 3.7.1.3). Catalysed by kynureninase: B0A89_04190.
- L-Kynurenine => Anthranilate. L-Kynurenine + H2O <=> Anthranilate + L-Alanine (R00987, EC 3.7.1.3). Catalysed by kynureninase: B0A89_04190.
- 3-Hydroxykynurenamine => 4,8-Dihydroxyquinoline. 3-Hydroxykynurenamine + Oxygen <=> 4,8-Dihydroxyquinoline + Ammonia + Hydrogen peroxide (R04907, EC 1.4.3.4). Catalysed by monoamine oxidase: B0A89_09825.
- 2-Oxoadipate => Glutaryl-CoA. 2-Oxoadipate + CoA + NAD+ <=> Glutaryl-CoA + CO2 + NADH + H+ (R01933, EC 1.2.1.-). Catalysed by dihydrolipoyl dehydrogenase: B0A89_00625, B0A89_08670; 2-oxoglutarate dehydrogenase E2 component (dihydrolipoamide succinyltransferase): B0A89_08685.
- Glutaryl-CoA => Crotonoyl-CoA. Glutaryl-CoA + Electron-transferring flavoprotein <=> Crotonoyl-CoA + Reduced electron-transferring flavoprotein + CO2 (R02488, EC 1.3.8.6). Catalysed by glutaryl-CoA dehydrogenase: B0A89_09385.
- Crotonoyl-CoA => (S)-3-Hydroxybutanoyl-CoA. (S)-3-Hydroxybutanoyl-CoA <=> Crotonoyl-CoA + H2O (R03026, EC 4.2.1.17). Catalysed by 3-hydroxyacyl-CoA dehydrogenase / enoyl-CoA hydratase / 3-hydroxybutyryl-CoA epimerase: B0A89_09645.
- (S)-3-Hydroxybutanoyl-CoA => Acetoacetyl-CoA. (S)-3-Hydroxybutanoyl-CoA + NAD+ <=> Acetoacetyl-CoA + NADH + H+ (R01975, EC 1.1.1.35). Catalysed by 3-hydroxyacyl-CoA dehydrogenase / enoyl-CoA hydratase / 3-hydroxybutyryl-CoA epimerase: B0A89_09645.
- Acetoacetyl-CoA => Acetyl-CoA. 2 Acetyl-CoA <=> CoA + Acetoacetyl-CoA (R00238, EC 2.3.1.9). Catalysed by acetyl-CoA C-acetyltransferase: B0A89_08010, B0A89_09655, B0A89_14365.
- 5-Hydroxykynurenamine => 4,6-Dihydroxyquinoline. 5-Hydroxykynurenamine + H2O + Oxygen <=> 4,6-Dihydroxyquinoline + Ammonia + Hydrogen peroxide + H2O (R04908, EC 1.4.3.4). Catalysed by monoamine oxidase: B0A89_09825.
- Serotonin => 5-Hydroxyindoleacetaldehyde. Serotonin + H2O + Oxygen <=> 5-Hydroxyindoleacetaldehyde + Ammonia + Hydrogen peroxide (R02908, EC 1.4.3.4). Catalysed by monoamine oxidase: B0A89_09825.
- 5-Hydroxyindoleacetaldehyde => 5-Hydroxyindoleacetate. 5-Hydroxyindoleacetaldehyde + NAD+ + H2O <=> 5-Hydroxyindoleacetate + H+ + NADH (R04903, EC 1.2.1.3). Catalysed by aldehyde dehydrogenase (NAD+): B0A89_04770, B0A89_07585, B0A89_14290.
- Tryptamine => Indole-3-acetaldehyde. Tryptamine + H2O + Oxygen <=> Indole-3-acetaldehyde + Ammonia + Hydrogen peroxide (R02173, EC 1.4.3.4). Catalysed by monoamine oxidase: B0A89_09825.
